Organism: Oropetium thomaeum
Source: MapMan bin assignment (PLAZA 5.0)

Genes assigned to this bin (2):
- Ot_Chr2_gn32141
- Ot_Chr1_g14167

MapMan bin: Carbohydrate metabolism > sucrose metabolism > biosynthesis > cytosolic UDP-glucose pyrophosphorylase
Identifier: 3.1.2.6
Parent bin: Carbohydrate metabolism > sucrose metabolism > biosynthesis
